5-phospho-alpha-D-ribose 1-diphosphate biosynthesis in Gimesia aquarii

Class: Metabolic intermediate biosynthesis. Proteins placed by automatic annotation (unreviewed entries).

Sub-pathway: 5-phospho-alpha-D-ribose 1-diphosphate from D-ribose 5-phosphate (route I)
Step 1 of 1: ribose-phosphate diphosphokinase (EC 2.7.6.1). Genes: prs_1 (V202x_09500, A0A517WQS0)
  D-ribose 5-phosphate + ATP = 5-phospho-alpha-D-ribose 1-diphosphate + AMP + H(+) [RHEA:15609]
